kma (Kluyveromyces_marxianus-GEM): Lipoic acid metabolism
Organism: Kluyveromyces marxianus
5 reactions and 3 genes.

1. rxn07585, EC 2.7.7.63
   apoprotein + lipoyl-AMP <=> AMP + protein N6-(lipoyl)lysine  (cytoplasm)
   Genes: AIM22_KLMA_50095

2. R07766 C4 (Octanoyl-[acp]+Apoprotein<=>ProteinN6-(octanoyl)lysine+Acyl-carrierprotein)
   apoprotein + octanoyl-ACP <=> ACP1 + protein N6-(octanoyl)lysine  (mitochondrion)
   Genes: LIPB_KLMA_50581

3. R07767 C4 (ProteinN6-(octanoyl)lysine+2Sulfurdonor+2S-Adenosyl-L-methionine<=>ProteinN6-(lipoyl)lysine+2L-Methionine+25'-Deoxyadenosine)
   protein N6-(octanoyl)lysine + 2 S-adenosyl-L-methionine + 2 sulfur donor <=> 2 5-deoxyadenosine + 2 L-methionine + protein N6-(lipoyl)lysine  (mitochondrion)
   Genes: KLMA_50031

4. R07768 C4 (Octanoyl-[acp]+2Sulfurdonor+2S-Adenosyl-L-methionine<=>Lipoyl-[acp]+2L-Methionine+25'-Deoxyadenosine)
   octanoyl-ACP + 2 S-adenosyl-L-methionine + 2 sulfur donor <=> 2 5-deoxyadenosine + 2 L-methionine + lipoyl-[acp]  (mitochondrion)
   Genes: KLMA_50031

5. R07769 C4 (Lipoyl-[acp]+Apoprotein<=>ProteinN6-(lipoyl)lysine+Acyl-carrierprotein)
   apoprotein + lipoyl-[acp] <=> ACP1 + protein N6-(lipoyl)lysine  (mitochondrion)
   Genes: LIPB_KLMA_50581

Genes: AIM22_KLMA_50095, LIPB_KLMA_50581, KLMA_50031